Activation of BH3-only proteins

Organism: Xenopus tropicalis
Source: Reactome R-XTR-114452; GO: positive regulation of protein localization to mitochondrion (GO:1903749)

Inferred computationally, by protein orthology, from the curated human pathway; names of forms and residue numbers follow that pathway's proteins.

PMID: 14634621, 12209154

Part of: Intrinsic Pathway for Apoptosis
Child pathways:
- Activation of BAD and translocation to mitochondria

Genes (sub-pathways included) (11): bad, bcl2, bid, ppp3cc, ppp3r1, ywhab, ywhae, ywhag, ywhah, ywhaq, ywhaz